Hypericibacter-adhaerens (paromita98/RECONSTRUCTION-OF-GENOME-SCALE-METABOLIC-MODEL): TCA cycle VI (Helicobacter)
Organism: Hypericibacter adhaerens
27 reactions and 3 genes.

reaction | equation | compartment | EC | gene rule | PMID
(S)-Malate:oxygen oxidoreductase | O2 + L-Malate → H2O2 + Oxaloacetate | cytosol | 1.1.5.4, 1.1.3.3 | - | -
acetyl-CoA:oxaloacetate C-acetyltransferase (thioester-hydrolysing) | H2O + Acetyl-CoA + Oxaloacetate → H+ + CoA + Citrate | cytosol | 2.3.3.3, 2.3.3.16, 2.3.3.1, 4.1.3.7 | - | -
citrate hydroxymutase | Citrate ⇌ Isocitrate | cytosol | 4.2.1.3, 4.2.1.4 | - | -
Isocitrate:NADP+ oxidoreductase (decarboxylating) | NADP + Isocitrate → CO2 + 2-Oxoglutarate + NADPH | cytosol | 1.1.1.42 | - | -
2-oxoglutarate synthase | H+ + CO2 + Succinyl-CoA + 2 Reducedferredoxin ⇌ 2-Oxoglutarate + CoA + 2 Oxidizedferredoxin | cytosol | 1.2.7.3, 1.2.7.9 | - | -
Isocitrate:NADP+ oxidoreductase (decarboxylating) | NADP + Isocitrate ⇌ H+ + NADPH + Oxalosuccinate | cytosol | 1.1.1.42 | - | -
oxalosuccinate carboxy-lyase (2-oxoglutarate-forming) | H+ + Oxalosuccinate → CO2 + 2-Oxoglutarate | cytosol | 1.1.1.42 | - | -
Isocitrate:NADP+ oxidoreductase | NADP + D-threo-Isocitric acid ⇌ H+ + NADPH + Oxalosuccinate | cytosol | 1.1.1.42 | - | -
Isocitrate:NADP+ oxidoreductase | NADP + D-erythro-Isocitric acid ⇌ H+ + NADPH + Oxalosuccinate | cytosol | 1.1.1.42 | - | -
isocitrate hydro-lyase (cis-aconitate-forming) | Isocitrate ⇌ H2O + cis-Aconitate | cytosol | 4.2.1.3, 4.2.1.4 | - | -
citrate hydro-lyase (cis-aconitate-forming) | Citrate ⇌ H2O + cis-Aconitate | cytosol | 4.2.1.3, 4.2.1.4 | - | -
isocitrate hydro-lyase (cis-aconitate-forming) | D-threo-Isocitric acid ⇌ H2O + cis-Aconitate | cytosol | 4.2.1.3, 4.2.1.4 | - | -
isocitrate hydro-lyase (cis-aconitate-forming) | D-erythro-Isocitric acid ⇌ H2O + cis-Aconitate | cytosol | 4.2.1.3, 4.2.1.4 | - | -
citrate hydroxymutase | Citrate ⇌ D-threo-Isocitric acid | cytosol | 4.2.1.3, 4.2.1.4 | - | -
Isocitrate:NADP+ oxidoreductase (decarboxylating) | NADP + D-threo-Isocitric acid → CO2 + 2-Oxoglutarate + NADPH | cytosol | 1.1.1.42 | - | -
citrate hydroxymutase | Citrate ⇌ D-erythro-Isocitric acid | cytosol | 4.2.1.3, 4.2.1.4 | - | -
Isocitrate:NADP+ oxidoreductase (decarboxylating) | NADP + D-erythro-Isocitric acid → CO2 + 2-Oxoglutarate + NADPH | cytosol | 1.1.1.42 | - | -
(S)-malate hydro-lyase (fumarate-forming) | L-Malate ⇌ H2O + Fumarate | cytosol | 4.2.1.2 | NZ_CP042582_1_1360981_1359605 | -
fumarate reductase | Fumarate + Menaquinol 8 → Succinate + Menaquinone 8 | cytosol | 1.3.5.1 | NZ_CP042582_1_5242369_5241689 or NZ_CP042582_1_5247734_5245953 | -
fumarate reductase complex (i.e. FRD, involved in anaerobic respiration, repressed in aerobic respiration) | Succinate + Ubiquinone-8 → Fumarate + Ubiquinol-8 | cytosol | 1.3.5.1 | NZ_CP042582_1_5242369_5241689 or NZ_CP042582_1_5247734_5245953 | -
fumarate reductase | Fumarate + 2-Demethylmenaquinol 8 → Succinate + 2-Demethylmenaquinone 8 | cytosol | 1.3.5.1 | NZ_CP042582_1_5242369_5241689 or NZ_CP042582_1_5247734_5245953 | -
Succinic dehydrogenase | Succinate + Ubiquinone-6 → Fumarate + Ubiquinol-6 | cytosol | 1.3.5.1 | NZ_CP042582_1_5242369_5241689 or NZ_CP042582_1_5247734_5245953 | -
succinate dehydrogenase (menaquinol 7:0 proton) | Fumarate [cytosol] + mql7 [extracellular space] ⇌ Succinate [cytosol] + Menaquinone 7 [extracellular space] | several | 1.3.5.1 | NZ_CP042582_1_5242369_5241689 or NZ_CP042582_1_5247734_5245953 | -
succinate dehydrogenase (methylmenaquinol 7: 0proton) | Fumarate [cytosol] + methymenaquinol 7 [extracellular space] → Succinate [cytosol] + methylmenaquinone 7 [extracellular space] | several | 1.3.5.1 | NZ_CP042582_1_5242369_5241689 or NZ_CP042582_1_5247734_5245953 | -
Malate dehydrogenase (menaquinone 8 as acceptor) | L-Malate + Menaquinone 8 → Oxaloacetate + Menaquinol 8 | cytosol | 1.1.5.4, 1.1.3.3 | - | -
FAD-dependent malate dehydrogenase | L-Malate + Ubiquinone-8 → Oxaloacetate + Ubiquinol-8 | cytosol | 1.1.5.4, 1.1.3.3 | - | -
MDH4 | L-Malate + Menaquinone6 → Oxaloacetate + Menaquinol6 | cytosol | 1.1.5.4, 1.1.3.3 | - | -

Genes: NZ_CP042582_1_1360981_1359605, NZ_CP042582_1_5242369_5241689, NZ_CP042582_1_5247734_5245953